Ascorbate and aldarate metabolism - Pseudomonas entomophila
KEGG pathway pen00053
Organism: Pseudomonas entomophila (Prokaryotes > Bacteria > other Gammaproteobacteria > Pseudomonas)
Genes are placed on KEGG's reference pathway by orthology. The organism may not use every step.
Class: Metabolism > Carbohydrate metabolism

UDP-GlcA/GalA biosynthesis, UDP-Glc => UDP-GlcA => UDP-GalA (module M00999, complete in this genome)
1) UDP-glucose => UDP-glucuronate. UDP-glucose + H2O + 2 NAD+ <=> UDP-glucuronate + 2 NADH + 2 H+ (R00286, EC 1.1.1.22). Catalysed by UDPglucose 6-dehydrogenase: PSEEN3359.
2) UDP-glucuronate <=> UDP-D-galacturonate (R01385, EC 5.1.3.6). Catalysed by UDP-glucuronate 4-epimerase: PSEEN3360.

Further reactions
- D-Glucuronolactone <=> D-Glucarate. D-Glucuronolactone + NAD+ + 2 H2O <=> D-Glucarate + NADH + H+ (R02957, EC 1.2.1.3). Catalysed by aldehyde dehydrogenase (NAD+): PSEEN2586.
- D-Glucarate <=> 5-Dehydro-4-deoxy-D-glucarate. D-Glucarate <=> 5-Dehydro-4-deoxy-D-glucarate + H2O (R02752, EC 4.2.1.40). Catalysed by glucarate dehydratase: gudD (PSEEN0731).
- 5-Dehydro-4-deoxy-D-glucarate <=> 2,5-Dioxopentanoate. 5-Dehydro-4-deoxy-D-glucarate <=> 2,5-Dioxopentanoate + H2O + CO2 (R02279, EC 4.2.1.41). Catalysed by 5-dehydro-4-deoxyglucarate dehydratase: kdgD (PSEEN2658).
- 2,5-Dioxopentanoate <=> 2-Oxoglutarate. 2,5-Dioxopentanoate + NADP+ + H2O <=> 2-Oxoglutarate + NADPH + H+ (R00264, EC 1.2.1.26, 1.2.1.3). Catalysed by aldehyde dehydrogenase (NAD+): PSEEN2586; 2,5-dioxopentanoate dehydrogenase: PSEEN2655, PSEEN4052.
- D-Glucarate <=> 2-Dehydro-3-deoxy-D-glucarate. D-Glucarate <=> 2-Dehydro-3-deoxy-D-glucarate + H2O (R08056, EC 4.2.1.40). Catalysed by glucarate dehydratase: gudD.
- D-Galactarate <=> 5-Dehydro-4-deoxy-D-glucarate. D-Galactarate <=> 5-Dehydro-4-deoxy-D-glucarate + H2O (R05608, EC 4.2.1.42). Catalysed by galactarate dehydratase: garD (PSEEN2656).

Compounds on the reference map, across all species
Pyruvate; 2-Oxoglutarate; UDP-glucose; Ascorbate; GDP-mannose; myo-Inositol; UDP-glucuronate; D-Glucuronate; D-Arabinose; D-Xylulose 5-phosphate; L-Arabinose; D-Galacturonate; 2,5-Dioxopentanoate; L-Arabinonate; D-Tagaturonate; UDP-D-galacturonate; 3-Dehydro-L-gulonate; D-Arabinono-1,4-lactone; 5-Dehydro-4-deoxy-D-glucarate; 2-Dehydro-3-deoxy-L-arabinonate; L-Gulonate; D-Glucarate; D-Arabinonate; D-Galactarate; L-Gulono-1,4-lactone; Monodehydroascorbate; L-Ribulose 5-phosphate; L-Arabinono-1,4-lactone; L-Galactono-1,4-lactone; 2-Hydroxy-3-oxopropanoate; Threonate; L-Galactose; GDP-L-galactose; D-Glucuronolactone; beta-D-Glucuronoside; 3-Dehydro-L-threonate; L-xylo-Hexulonolactone; L-Xylulose 5-phosphate; 2-Dehydro-3-deoxy-D-xylonate; 2-Dehydro-3-deoxy-D-glucarate; 1-Phospho-alpha-D-galacturonate; (4R,5S)-4,5,6-Trihydroxy-2,3-dioxohexanoate; D-Glucuronate 1-phosphate; L-Xylonate; L-Lyxonate; Dehydroascorbate; Dehydro-D-arabinono-1,4-lactone; 3-Dehydro-L-gulonate 6-phosphate; L-Gulose; L-Gulose 1-phosphate; GDP-L-gulose; beta-L-Galactose 1-phosphate; L-Galactonate; L-Ascorbate 6-phosphate; D-Galactaro-1,5-lactone; D-Galactaro-1,4-lactone; L-Galactono-1,5-lactone

Modules complete in this genome
- UDP-GlcA/GalA biosynthesis, UDP-Glc => UDP-GlcA => UDP-GalA (M00999)

Related pathways
- Citrate cycle (TCA cycle); Pentose and glucuronate interconversions; Fructose and mannose metabolism; Amino sugar and nucleotide sugar metabolism; Glyoxylate and dicarboxylate metabolism
